IMP biosynthesis via salvage pathway in Flexivirga caeni

Class: Purine metabolism. Proteins placed by automatic annotation (unreviewed entries).

Sub-pathway: IMP from hypoxanthine
Step 1 of 1: hypoxanthine phosphoribosyltransferase (EC 2.4.2.8). Genes: hpt (EFY87_11165, A0A3M9M810)
  GMP + diphosphate = guanine + 5-phospho-alpha-D-ribose 1-diphosphate [RHEA:25424]
  IMP + diphosphate = hypoxanthine + 5-phospho-alpha-D-ribose 1-diphosphate [RHEA:17973]
